Beta-alanine biosynthesis in Drosophila hydei

Class: Amino-acid biosynthesis. Proteins placed by automatic annotation (unreviewed entries).

Member: dihydropyrimidine dehydrogenase (NADP(+)) (EC 1.3.1.2). Genes: LOC111603165 (A0A6J1M5Q8)
  5,6-dihydrouracil + NADP(+) = uracil + NADPH + H(+) [RHEA:18093]
